Polyunsaturated fatty acid biosynthesis in Carassius gibelio

Class: Lipid metabolism. Proteins placed by automatic annotation (unreviewed entries).

Other members. Genes: Fadsd6 (V5KY77)
